Protein pupylation in Geodermatophilus siccatus

Class: Protein modification. Proteins placed by automatic annotation (unreviewed entries).

Other members. Genes: pafA (SAMN05660642_00897, A0A1G9N5R3)
